# Syne3
Organism: Rattus norvegicus (translated from human by orthology)
Evidence: text mining, prediction, high-throughput screens or automatic expansion of pathway diagrams; not curated as such by hand
Identifier: A0A0G2K4T9

Text-mined or predicted regulation:
Transcription factors without a cited paper, each regulates transcription of Syne3: A0A8I5ZMQ8, Egr1, Esr1, Ets1, Fos, Foxa1, Gata2, Hnf4a, Mitf, Tfap2c [PAZAR, DoRothEA confidence D]; A6IHA5, Ascl1, Myod1 [ReMap, DoRothEA confidence D]